Gut microbiome atlas model msp_0440: Nitrotoluene degradation
Organism: unclassified Roseburia (metagenomic species pangenome msp_0440)
3 reactions.
The model file names no subsystems; reactions are grouped by the subsystem or pathway that their identifiers have in BiGG, VMH, KEGG or MetaCyc, so a group may be only a fragment of its pathway.

reaction | equation | compartment | EC | gene rule | PMID
rxn07804 | 2 NADPH + 2 H+ + Trinitrotoluene → H2O + 2 NADP + 4-Hydroxylamino-2,6-dinitrotoluene | cytosol | 1.-.-.- | - | -
rxn07807 | 2 NADH + 2 H+ + Trinitrotoluene → H2O + 2 NAD + 4-Hydroxylamino-2,6-dinitrotoluene | cytosol | 1.-.-.- | - | -
rxn07832 | 2 NADH + 2 H+ + Trinitrotoluene ⇌ H2O + 2 NAD + 2-Hydroxylamino-4,6-dinitrotoluene | cytosol | 1.-.-.- | - | -